Sulfur metabolism in Nocardia speluncae NBRC 108251
Subsystem of EMBL GEMs Nocardia speluncae NBRC 108251, a genome-scale metabolic model of Nocardia speluncae NBRC 108251. It holds 4 reactions and 4 genes.
The model file names no subsystems; reactions are grouped by the subsystem or pathway that their identifiers have in BiGG, VMH, KEGG or MetaCyc, so a group may be only a fragment of its pathway.

1. FMNH2 dependent monooxygenase
   Reduced FMN + O2 + Taurine => Aminoacetaldehyde + FMN + H+ + H2O + Sulfite  (cytosol)
   Genes: WP_068043737.1

2. Aminoacetaldehyde oxidation
   Aminoacetaldehyde + H2O + NAD+ => Glycine + 2 H+ + NADH  (cytosol)
   Genes: WP_068043156.1

3. MSHAMID
   H2O + Bimane conjugated mycothiol (mtb) => 1D-myo-inositol 2-deoxy-D-glucopyranoside + Acetyl-cystine-bimane  (cytosol)
   Genes: WP_084471146.1

4. Mycothiol synthase
   Acetyl-CoA + Cys-1D-myo-inositol 2-deoxy-D-glucopyranoside => CoA + Mycothiol (reduced)  (cytosol)
   Genes: WP_084471338.1